# OPUNC04G09190 targets (part 3 of 7)

Organism: Oryza punctata
Source: PlantRegMap
Method: promoter scan with the factor's binding motif, no further support

Genes with the motif in their promoter, continued:
OPUNC01G18690, OPUNC08G20570, OPUNC05G03230, OPUNC01G35980, OPUNC03G38670, OPUNC06G21860, OPUNC12G08660, OPUNC01G04790, OPUNC07G16770, OPUNC10G16440, OPUNC05G22180, OPUNC05G23310, OPUNC04G16610, OPUNC02G13790, OPUNC08G14920, OPUNC06G07440, OPUNC07G02010, EPlOPUG00000003582, OPUNC05G07310, OPUNC02G08770, OPUNC06G25250, OPUNC03G09980, OPUNC06G13000, OPUNC03G36550, OPUNC01G25300,
OPUNC03G34630, OPUNC05G07110, OPUNC01G17530, OPUNC04G08450, EPlOPUG00000004762, OPUNC11G16400, OPUNC08G16590, OPUNC10G10670, OPUNC11G20170, OPUNC04G05270, OPUNC03G08370, OPUNC10G03680, OPUNC07G21480, OPUNC10G15620, OPUNC11G19090, OPUNC07G02610, OPUNC07G22530, OPUNC07G14510, OPUNC11G12780, OPUNC03G09210, OPUNC01G10540, OPUNC12G11810, OPUNC02G03080, OPUNC12G15180, OPUNC04G05020,
OPUNC10G12530, OPUNC02G08710, OPUNC07G20120, OPUNC02G35090, EPlOPUG00000000915, OPUNC01G14880, OPUNC12G10290, OPUNC01G05180, OPUNC04G25070, OPUNC03G06040, OPUNC04G09570, OPUNC01G31790, OPUNC09G01390, OPUNC11G15340, OPUNC07G04740, OPUNC01G18170, OPUNC01G22620, EPlOPUG00000004589, OPUNC02G28280, OPUNC07G02510, OPUNC03G34170, OPUNC03G07810, OPUNC09G13360, OPUNC03G18990, OPUNC08G18060,
OPUNC10G09580, OPUNC02G26720, OPUNC05G17880, OPUNC12G01250, OPUNC11G11860, OPUNC08G21390, OPUNC11G17940, OPUNC11G00680, OPUNC07G06370, OPUNC07G20760, OPUNC08G11130, OPUNC02G06120, OPUNC03G06870, OPUNC02G05190, OPUNC11G13820, OPUNC05G01770, OPUNC03G31930, OPUNC03G11820, OPUNC01G27070, OPUNC01G44830, OPUNC05G01370, OPUNC04G16160, OPUNC09G06590, OPUNC05G14930, OPUNC02G24610,
OPUNC12G09910, OPUNC11G02120, OPUNC06G00310, OPUNC05G19850, EPlOPUG00000001517, EPlOPUG00000000219, OPUNC08G14250, OPUNC11G08430, OPUNC04G09050, OPUNC06G18340, OPUNC04G03010, OPUNC03G34020, OPUNC03G26320, OPUNC09G16480, OPUNC11G04730, EPlOPUG00000003266, OPUNC08G17800, OPUNC03G27480, OPUNC10G11190, EPlOPUG00000000204, OPUNC10G15250, OPUNC03G29710, OPUNC03G02640, OPUNC02G34370, OPUNC07G17510,
OPUNC08G16370, OPUNC01G03670, OPUNC07G05210, OPUNC02G16220, OPUNC06G06840, OPUNC04G19630, OPUNC02G02050, OPUNC03G18410, OPUNC01G38620, OPUNC03G21940, OPUNC04G24990, OPUNC05G18990, OPUNC02G17930, OPUNC03G29280, OPUNC11G04860, OPUNC06G23870, OPUNC09G14200, OPUNC02G18970, OPUNC03G18090, OPUNC03G18010, OPUNC02G12990, OPUNC11G18240, OPUNC01G35450, OPUNC09G18660, OPUNC02G06750,
OPUNC08G09100, OPUNC06G14450, OPUNC01G09580, OPUNC01G43590, OPUNC04G12270, OPUNC08G01500, OPUNC02G29700, OPUNC07G01350, OPUNC05G23620, OPUNC03G36250, OPUNC02G10570, OPUNC08G11360, OPUNC03G38390, OPUNC10G08240, OPUNC07G01890, OPUNC06G04960, OPUNC06G23910, OPUNC06G17010, OPUNC02G04930, OPUNC03G07170, OPUNC02G24970, OPUNC11G10970, OPUNC07G24520, OPUNC02G11530, OPUNC04G10190,
OPUNC01G02600, OPUNC03G32610, OPUNC02G12640, OPUNC06G15070, OPUNC01G23010, OPUNC03G06860, OPUNC02G02670, OPUNC01G44670, OPUNC04G13400, OPUNC07G06360, OPUNC06G12900, OPUNC12G10700, OPUNC07G01830, EPlOPUG00000004601, OPUNC05G24550, OPUNC01G16130, OPUNC07G12400, OPUNC09G08600, OPUNC02G12350, OPUNC07G05980, OPUNC10G08280, OPUNC05G12920, OPUNC11G19550, EPlOPUG00000004749, OPUNC01G15800,
OPUNC11G03020, EPlOPUG00000001045, OPUNC09G09550, OPUNC01G33440, OPUNC10G13860, OPUNC03G19980, OPUNC03G19600, OPUNC06G18370, OPUNC01G11830, OPUNC04G05030, EPlOPUG00000000714, OPUNC01G41170, OPUNC07G24590, OPUNC03G10490, OPUNC09G10380, OPUNC08G16670, OPUNC02G16410, OPUNC09G11800, OPUNC05G06690, OPUNC06G16720, OPUNC12G14030, OPUNC06G00370, OPUNC07G22590, OPUNC02G28360, OPUNC01G25990,
OPUNC07G22010, OPUNC07G00680, OPUNC06G09240, OPUNC01G19080, OPUNC09G05360, OPUNC03G11730, OPUNC05G10810, OPUNC01G11330, OPUNC09G07120, OPUNC07G24220, OPUNC06G10190, OPUNC05G18680, OPUNC07G08110, OPUNC01G12420, OPUNC04G21920, OPUNC07G13190, OPUNC03G34640, OPUNC11G02570, OPUNC03G00960, OPUNC07G06190, OPUNC02G05980, EPlOPUG00000000599, OPUNC09G13180, OPUNC05G06350, OPUNC08G18680,
OPUNC12G01280, EPlOPUG00000002998, OPUNC08G04570, OPUNC12G01160, OPUNC01G21360, OPUNC03G21460, OPUNC07G05010, OPUNC07G13730, OPUNC11G12970, OPUNC07G07450, OPUNC12G05950, OPUNC01G34620, OPUNC02G35640, OPUNC06G11070, OPUNC03G24610, OPUNC01G36730, OPUNC10G11300, OPUNC10G03390, OPUNC01G15750, OPUNC07G10680, OPUNC02G00280, OPUNC06G16820, OPUNC03G19500, OPUNC05G22240, OPUNC02G35480,
OPUNC07G21690, OPUNC07G09800, EPlOPUG00000003343, OPUNC04G25780, OPUNC12G18550, OPUNC03G19100, OPUNC12G01140, OPUNC02G13020, OPUNC01G08530, OPUNC03G34840, OPUNC04G00220, OPUNC06G22580, OPUNC07G21020, OPUNC10G16120, OPUNC04G09360, OPUNC04G17670, OPUNC04G26490, OPUNC01G43330, OPUNC12G08420, OPUNC02G26040, EPlOPUG00000002859, OPUNC01G19830, OPUNC09G13960, OPUNC11G10420, OPUNC11G08930,
OPUNC03G17420, OPUNC10G14690, OPUNC08G02060, OPUNC04G11320, OPUNC08G05900, OPUNC04G02160, OPUNC12G15710, OPUNC09G09160, OPUNC02G32070, OPUNC01G38520, OPUNC09G08890, OPUNC03G35740, OPUNC09G14240, OPUNC08G14020, OPUNC08G00030, OPUNC02G08680, OPUNC01G22840, OPUNC04G26500, OPUNC02G35440, OPUNC07G01900, OPUNC06G12750, OPUNC06G21320, OPUNC05G19970, OPUNC02G34420, OPUNC10G14530,
OPUNC03G11160, OPUNC09G18490, OPUNC01G37940, OPUNC01G02310, OPUNC12G11570, OPUNC07G12820, OPUNC01G43540, OPUNC02G18280, OPUNC03G27890, MED20, OPUNC01G34670, OPUNC01G31440, OPUNC08G19830, OPUNC06G07350, OPUNC01G15440, OPUNC04G00820, OPUNC11G07550, OPUNC02G05800, OPUNC08G19710, OPUNC06G05140, OPUNC06G00280, OPUNC07G15230, OPUNC01G40530, OPUNC03G11060, OPUNC11G04650,
OPUNC04G19110, OPUNC12G01980, OPUNC07G11570, OPUNC11G12260, OPUNC05G23100, OPUNC08G01960, OPUNC04G14720, OPUNC03G07390, OPUNC08G18040, OPUNC02G20340, OPUNC03G27070, OPUNC02G30200, OPUNC12G11060, OPUNC01G36180, OPUNC06G01780, OPUNC03G12630, OPUNC10G16230, OPUNC03G24940, EPlOPUG00000001998, OPUNC01G17670, OPUNC05G18420, OPUNC06G13090, OPUNC10G13590, OPUNC09G14110, OPUNC02G10750,
OPUNC03G35590, OPUNC04G25910, OPUNC02G30340, OPUNC01G21120, OPUNC12G13900, OPUNC03G36430, OPUNC10G09950, OPUNC01G13380, OPUNC05G16710, OPUNC06G02620, OPUNC12G14740, OPUNC04G14900, OPUNC12G16290, OPUNC04G11500, OPUNC02G18310, OPUNC08G16610, OPUNC04G21820, OPUNC01G05420, OPUNC05G16000, OPUNC04G26240, OPUNC03G03660, OPUNC01G06610, OPUNC06G10620, OPUNC06G04090, OPUNC03G17590,
OPUNC01G35050, OPUNC12G07220, OPUNC04G01560, OPUNC02G03890, OPUNC07G17980, OPUNC05G12390, OPUNC02G27460, OPUNC01G04400, OPUNC08G20750, OPUNC02G02510, OPUNC06G14430, OPUNC03G02480, OPUNC12G17750, OPUNC03G18490, OPUNC06G05510, OPUNC11G04020, OPUNC08G14170, OPUNC07G20450, OPUNC02G24520, OPUNC02G04440, OPUNC11G06130, OPUNC07G09450, OPUNC02G28960, OPUNC09G14900, OPUNC03G19970,
OPUNC06G03100, OPUNC03G22680, OPUNC03G30390, OPUNC01G42140, OPUNC04G02590, OPUNC08G00700, OPUNC03G24870, OPUNC01G42260, OPUNC01G28770, OPUNC07G17740, OPUNC01G02670, EPlOPUG00000000377, OPUNC01G02690, OPUNC03G23040, OPUNC04G02670, OPUNC02G25140, OPUNC04G03740, OPUNC03G30950, OPUNC12G13980, EPlOPUG00000004505, OPUNC02G16550, OPUNC01G01280, OPUNC02G05580, EPlOPUG00000005143, OPUNC09G12270,
OPUNC05G05030, OPUNC12G14950, OPUNC07G00500, OPUNC01G04660, OPUNC06G20380, OPUNC11G05580, OPUNC05G03020, OPUNC08G11570, OPUNC01G08990, OPUNC05G04850, OPUNC01G16110, OPUNC01G36100, OPUNC02G33740, OPUNC05G16010, OPUNC04G14280, OPUNC12G17520, OPUNC09G08950, OPUNC05G10310, OPUNC03G33490, OPUNC04G04910, OPUNC11G02690, OPUNC02G26640, OPUNC11G03180, OPUNC10G06630, OPUNC12G11050,
OPUNC06G05210, OPUNC07G04800, OPUNC06G12560, OPUNC12G17440, OPUNC03G06510, OPUNC02G07580, OPUNC03G16480, OPUNC02G32240, OPUNC09G06450, OPUNC06G11260, OPUNC02G33970, OPUNC01G18130, OPUNC02G31250, OPUNC12G15690, OPUNC06G07890, OPUNC10G02120, OPUNC04G27830, OPUNC02G29670, OPUNC07G03730, OPUNC01G35500, OPUNC01G06190, OPUNC10G17570, OPUNC04G27980, OPUNC12G14610, OPUNC10G16060,
EPlOPUG00000000392, OPUNC05G08970, OPUNC01G27040, OPUNC02G02190, OPUNC10G10830, OPUNC08G00150, OPUNC07G18120, OPUNC07G06330, OPUNC02G25300, OPUNC05G20280, OPUNC02G20630, OPUNC03G36350, OPUNC07G23090, OPUNC02G16150, OPUNC03G16580, OPUNC07G01540, OPUNC12G13750, OPUNC09G04920, OPUNC04G05180, OPUNC02G29490, OPUNC03G31660, OPUNC05G02830, OPUNC05G23790, OPUNC02G03680, OPUNC08G08770,
OPUNC04G20350, OPUNC04G01620, OPUNC09G13020, OPUNC09G14730, OPUNC02G02640, OPUNC12G01820, OPUNC01G38590, EPlOPUG00000004625, OPUNC02G22920, OPUNC02G00310, OPUNC02G17450, OPUNC01G35480, OPUNC06G12070, OPUNC08G15420, OPUNC06G00070, OPUNC03G35620, OPUNC05G25640, OPUNC04G11470, OPUNC08G16830, OPUNC12G09200, OPUNC06G02650, OPUNC04G17380, OPUNC07G22360, OPUNC01G37580, OPUNC02G34690,
OPUNC09G17540, OPUNC10G02640, OPUNC05G17280, OPUNC02G31800, OPUNC02G25470, OPUNC03G27170, OPUNC03G14120, OPUNC09G10620, OPUNC08G01970, OPUNC11G04450, EPlOPUG00000002605, OPUNC09G04780, OPUNC04G28410, OPUNC06G16970, OPUNC01G13460, OPUNC02G35700, OPUNC03G30000, OPUNC09G11350, OPUNC10G15980, OPUNC03G21080, OPUNC08G03670, OPUNC05G15180, OPUNC08G19850, OPUNC12G03490, OPUNC12G09100,
OPUNC07G22290, OPUNC07G09340, OPUNC05G03150, OPUNC11G01670, OPUNC08G17820, OPUNC01G07170, OPUNC07G24390, OPUNC07G14030, OPUNC07G22320, OPUNC07G08980, OPUNC09G12550, OPUNC09G16540, OPUNC04G15750, OPUNC02G33530, OPUNC05G13760, OPUNC09G14020, OPUNC05G07730, OPUNC11G11580, OPUNC03G36790, OPUNC05G21700, OPUNC02G00790, OPUNC04G19360, OPUNC09G06220, OPUNC09G07030, OPUNC02G03250,
OPUNC09G15050, OPUNC09G00310, OPUNC05G04920, EPlOPUG00000003247, OPUNC02G23970, OPUNC06G20510, OPUNC09G04870, OPUNC03G12970, OPUNC02G07310, OPUNC05G05250, OPUNC03G27270, OPUNC12G17140, OPUNC07G22560, OPUNC01G14130, OPUNC03G33440, OPUNC01G30190, OPUNC07G03350, OPUNC02G01630, OPUNC04G11360, OPUNC04G24540, OPUNC02G11210, OPUNC07G06740, EPlOPUG00000000067, OPUNC05G13270, OPUNC04G28490,
OPUNC03G18710, OPUNC01G42720, OPUNC05G01250, OPUNC06G02560, OPUNC11G11640, OPUNC09G16050, OPUNC04G26580, OPUNC03G10730, OPUNC05G25130, OPUNC07G23020, OPUNC02G00060, OPUNC03G12230, OPUNC10G14730, OPUNC01G03120, OPUNC06G19050, EPlOPUG00000005120, OPUNC02G21140, OPUNC12G01690, OPUNC12G11830, OPUNC12G03410, OPUNC10G11150, OPUNC03G03930, OPUNC01G23520, OPUNC11G13180, OPUNC01G34180,
OPUNC07G19170, OPUNC02G00660, EPlOPUG00000002985, OPUNC05G18060, OPUNC04G23530, OPUNC10G09910, OPUNC06G07220, OPUNC01G31160, OPUNC06G16650, OPUNC06G21760, OPUNC01G19310, OPUNC01G20630, OPUNC12G11220, OPUNC01G09450, OPUNC01G36040, OPUNC10G14180, OPUNC06G23600, OPUNC05G01000, OPUNC01G14420, OPUNC04G17910, OPUNC05G09830, OPUNC02G35040, OPUNC08G19610, OPUNC08G10910, OPUNC06G15440,
OPUNC11G18800, OPUNC10G07690, OPUNC01G07590, OPUNC05G15430, OPUNC09G03270, OPUNC08G12190, OPUNC03G04880, OPUNC06G08290, OPUNC01G35540, OPUNC02G28980, OPUNC03G01850, OPUNC06G09030, OPUNC08G11800, OPUNC06G15630, MENG, OPUNC04G11170, OPUNC04G23120, OPUNC06G04590, EPlOPUG00000004670, OPUNC02G26340, OPUNC04G19140, OPUNC03G25910, OPUNC03G24550, OPUNC02G12910, OPUNC05G14400,
OP_Ba0089L24.35, OPUNC07G03510, OPUNC10G14390, OPUNC03G19360, OPUNC02G23490, OPUNC11G11590, OPUNC04G18080, OPUNC02G10990, OPUNC05G21600, EPlOPUG00000000597, OPUNC01G22350, OPUNC02G03280, EPlOPUG00000003581, OPUNC05G12490, OPUNC02G28470, EPlOPUG00000003370, OPUNC09G14380, OPUNC02G33390, OPUNC10G11610, OPUNC02G07120, OPUNC01G33790, OPUNC07G24840, OPUNC01G01910, OPUNC08G19310, OPUNC01G07010,
OPUNC05G05720, OPUNC09G16740, OPUNC02G15990, OPUNC03G14810, OPUNC09G18480, OPUNC05G09500, OPUNC02G11600, OPUNC07G10970, OPUNC08G16880, OPUNC03G17940, EPlOPUG00000001132, OPUNC10G15080, OPUNC08G02480, OPUNC03G28790, OPUNC04G24830, OPUNC10G05750, OPUNC08G17300, OPUNC09G06250, OPUNC08G15300, OPUNC01G15580, OPUNC01G11380, OPUNC08G01730, OPUNC02G27760, OPUNC02G19270, OPUNC03G23140,
OPUNC02G07690, OPUNC05G19640, OPUNC01G00750, OPUNC06G00620, OPUNC08G03460, OPUNC02G05730, OPUNC09G18680, OPUNC03G26510, OPUNC02G28770, OPUNC02G34840, OPUNC12G01360, OPUNC02G24040, OPUNC04G08820, OPUNC10G11340, OPUNC04G27490, OPUNC01G01020, OPUNC05G25580, OPUNC01G11760, OPUNC05G18740, OPUNC10G02000, OPUNC09G03430, OPUNC11G03930, OPUNC10G14060, OPUNC01G20610, OPUNC01G08740,
OPUNC06G18600, OPUNC09G06520, OPUNC04G06260, OPUNC01G33480, OPUNC08G20300, OPUNC03G38290, OPUNC06G04110, OPUNC03G15860, OPUNC02G33290, OPUNC12G05910, OPUNC01G44600, OPUNC11G16810, OPUNC03G19880, OPUNC02G12420, OPUNC04G10340, OPUNC04G23170, OPUNC01G13820, OPUNC09G12010, OPUNC03G29620, OPUNC01G02760, OPUNC04G09680, OPUNC06G18290, OPUNC10G11270, OPUNC05G23660, OPUNC03G23850,
OPUNC09G05670, OPUNC11G03090, OPUNC10G10100, OPUNC01G05150, OPUNC08G09810, OPUNC03G33170, OPUNC04G13010, OPUNC05G13740, OPUNC07G24980, OPUNC09G10610, OPUNC05G16580, OPUNC01G01170, OPUNC07G18880, OPUNC01G21190, EPlOPUG00000001106, OPUNC07G07930, OPUNC09G14260, EPlOPUG00000003369, OPUNC11G12800, OPUNC05G03620, EPlOPUG00000001196, OPUNC10G15930, OPUNC06G16530, OPUNC07G20750, OPUNC10G04690,
OPUNC02G06190, OPUNC09G08790, OPUNC06G09550, OPUNC12G15570, OPUNC04G11380, OPUNC03G35630, OPUNC04G13230, OPUNC10G06090, OPUNC12G15470, OPUNC01G39550, OPUNC05G12250, OPUNC03G30850, OPUNC01G01060, EPlOPUG00000001989, OPUNC11G18500, OPUNC03G00490, OPUNC09G08200, EPlOPUG00000000255, OPUNC06G08000, OPUNC08G18800, OPUNC03G34450, OPUNC08G13880, OPUNC11G12600, OPUNC02G24540, OPUNC01G25470,
OPUNC11G14560, OPUNC05G18170, OPUNC09G17900, OPUNC01G15590, OPUNC03G13590, OPUNC02G11150, OPUNC11G08250, OPUNC03G37080, OPUNC06G03830, OPUNC05G16640, OPUNC02G12600, OPUNC11G11520, OPUNC07G21170, OPUNC06G22980, OPUNC02G28830, OPUNC11G08900, OPUNC05G04120, OPUNC11G12680, EPlOPUG00000000190, OPUNC07G04110, OPUNC10G14020, OPUNC02G23620, OP_Ba0089L24.30, OPUNC01G43690, OPUNC10G13790,
OPUNC05G21090, OPUNC01G30300, OPUNC12G07210, OPUNC07G13100, OPUNC02G01680, OPUNC11G01150, OPUNC12G13930, OPUNC12G15190, OPUNC05G22480, EPlOPUG00000003318, OPUNC09G17040, OPUNC01G08040, OPUNC11G18310, OPUNC11G16260, OPUNC02G32950, OPUNC04G15240, OPUNC03G34650, OPUNC05G18590, OPUNC05G00210, OPUNC03G25410, OPUNC08G04180, OPUNC09G05450, OPUNC06G12100, OPUNC02G25640, OPUNC04G26330,
OPUNC03G23120, OPUNC04G18130, OPUNC07G25510, EPlOPUG00000002732, OPUNC06G07100, OPUNC01G24620, OPUNC12G08740, OPUNC02G18410, OPUNC10G01100, OPUNC01G06530, OPUNC09G11040, OPUNC01G30590, OPUNC06G11510, OPUNC01G09470, OPUNC02G15360, OPUNC01G07440, OPUNC03G00160, OPUNC02G33250, OPUNC01G22360, OPUNC07G16520, OPUNC01G28700, OPUNC05G15250, OPUNC12G15490, OPUNC05G23030, OPUNC11G09580,
OPUNC06G25600, OPUNC06G23690, OPUNC10G08750, OPUNC03G38210, EPlOPUG00000001663, OPUNC01G33220, OPUNC11G13740, OPUNC11G09020, OPUNC05G15800, OPUNC02G08300, OPUNC02G24590, OPUNC06G00430, OPUNC02G33050, OPUNC01G22510, OPUNC05G14960, OPUNC08G00730, OPUNC01G28140, OPUNC08G01070, OPUNC03G05140, OPUNC12G13180, OPUNC02G16590, OPUNC06G24690, OPUNC11G12360, OPUNC03G03060, OPUNC12G08300,
OPUNC09G09420, OPUNC01G11880, OPUNC07G00840, OPUNC08G17570, OPUNC07G22850, OPUNC12G16210, OPUNC04G05660, OPUNC05G02570, OPUNC11G05670, OPUNC04G00330, OPUNC10G06120, OPUNC07G08710, OPUNC01G20500, OPUNC03G19830, OPUNC01G05040, OPUNC04G19220, OPUNC05G10770, OPUNC02G14750, EPlOPUG00000003014, OPUNC03G24300, OPUNC05G11300, OPUNC03G32220, OPUNC04G18390, OPUNC06G09570, OPUNC10G12630,
OPUNC02G03500, OPUNC03G25020, OPUNC03G16690, OPUNC10G00650, OPUNC02G33720, OPUNC02G11860, OPUNC02G34090, OPUNC02G24810, OPUNC05G25760, OPUNC02G04960, OPUNC03G11180, OPUNC03G13350, OPUNC01G05520, OPUNC12G03450, OPUNC07G23550, EPlOPUG00000001095, OPUNC02G07010, OPUNC08G11810, EPlOPUG00000002854, OPUNC01G25960, EPlOPUG00000000643, OPUNC09G07250, OPUNC08G02300, OPUNC03G04560, OPUNC07G04340,
OPUNC09G06140, OPUNC01G40880, OPUNC05G10000, OPUNC05G08030, OPUNC12G15520, OPUNC08G12850, OPUNC08G00470, OPUNC10G16950, OPUNC05G11140, OPUNC05G17790, OPUNC04G07900, OPUNC07G14790, MCM7, OPUNC06G20800, OPUNC03G17670, EPlOPUG00000002899, OPUNC12G03080, OPUNC04G15550, OPUNC11G02250, OPUNC12G05300, OPUNC02G16810, OPUNC10G11570, OPUNC01G19220, OPUNC02G13440, OPUNC01G05930,
OPUNC09G12200, OPUNC02G08000, OPUNC07G22240, OPUNC01G04100, OPUNC08G11110, OPUNC07G10980, EPlOPUG00000003559, OPUNC07G18840, OPUNC03G00770, OPUNC02G25940, OPUNC02G23860, OPUNC06G00060, OPUNC11G12740, OPUNC02G23190, OPUNC07G20870, OPUNC08G10260, OPUNC01G08670, OPUNC08G00140, OPUNC06G07280, OPUNC12G05410, OPUNC04G18280, OPUNC04G24980, OPUNC02G10960, OPUNC01G12370, EPlOPUG00000002810,
OPUNC02G10920, OPUNC05G03350, OPUNC02G25870, OPUNC04G00570, OPUNC10G03950, OPUNC12G02850, OPUNC01G00790, OPUNC01G07240, OPUNC05G00280, OPUNC04G28460, OPUNC01G19000, OPUNC10G08890, OPUNC06G00800, OPUNC07G13700, OPUNC01G19010, OPUNC02G31620, OPUNC07G01720, OPUNC04G27100, OPUNC09G05620, OPUNC04G16060, OPUNC08G13450, OPUNC01G04600, OPUNC01G38660, OPUNC10G12250, OPUNC05G12470,
OPUNC07G23880, OPUNC02G18110, OPUNC04G27870, OPUNC06G02080, OPUNC12G17860, OPUNC05G22380, EPlOPUG00000001552, OPUNC01G40350, OPUNC12G11590, OPUNC08G17340, OPUNC05G12730, OPUNC07G25270, OPUNC07G12720, EPlOPUG00000002440, OPUNC12G13070, OPUNC06G04450, OPUNC08G13730, OPUNC04G07930, OPUNC06G24510, OPUNC01G35220, OPUNC07G17140, OPUNC07G04220, OPUNC08G04630, OPUNC01G43310, OPUNC03G31300,
OPUNC04G11090, OPUNC10G12270, OPUNC04G13760, OPUNC04G21990, OPUNC02G27310, OPUNC10G12920, EPlOPUG00000002455, OPUNC03G35050, OPUNC02G21100, OPUNC08G00940, OPUNC01G01130, OPUNC02G27430, EPlOPUG00000000974, OPUNC08G06100, OPUNC02G32350, OPUNC05G23000, OPUNC09G16270, OPUNC04G05810, OPUNC04G10260, OPUNC10G17770, OPUNC12G04640, OPUNC03G10130, OPUNC12G15680, OPUNC09G12110, OPUNC12G17460,
OPUNC01G00120, OPUNC01G26620, OPUNC09G06440, OPUNC06G17940, OPUNC05G01590, OPUNC11G15120, OPUNC04G24920, OPUNC09G03550, OPUNC07G04500, OPUNC08G19650, OPUNC03G35100, OPUNC05G23760, OPUNC07G25530, OPUNC03G16130, OPUNC02G29040, OPUNC11G13840, OPUNC08G08620, OPUNC09G09720, OPUNC02G02210, OPUNC10G07260, OPUNC03G19110, OPUNC11G19150, OPUNC02G23570, OPUNC12G16370, OPUNC11G00820,
OPUNC05G22580, OPUNC07G01750, OPUNC12G14130, OPUNC05G12310, OPUNC11G16760, OPUNC09G08880, OPUNC08G01910, OPUNC04G09960, OPUNC05G15980, OPUNC11G13340, OPUNC11G09910, OPUNC03G26340, OPUNC08G02640, OPUNC02G18440, OPUNC04G24210, OPUNC02G35490, OPUNC04G21400, OPUNC10G17970, OPUNC09G18040, OPUNC09G03380, OPUNC04G28310, OPUNC10G07370, OPUNC05G06480, OPUNC02G16210, OPUNC08G16530,
EPlOPUG00000001323, OPUNC02G35500, OPUNC05G19690, OPUNC03G10790, OPUNC09G10500, OPUNC10G11080, OPUNC09G11170, OPUNC02G08780, OPUNC01G10210, EPlOPUG00000004621, OPUNC05G08640, OPUNC04G20330, OPUNC10G01030, OPUNC02G00900, OPUNC06G15270, OPUNC06G02240, OPUNC10G06980, OPUNC01G08620, OPUNC02G28100, OPUNC10G15480, OPUNC06G11530, EPlOPUG00000002381, OPUNC07G03410, OPUNC10G12460, OPUNC06G20350,
OPUNC04G27380, OPUNC04G16460, OPUNC02G34040, OPUNC04G01380, OPUNC06G25110, OPUNC08G03850, OPUNC01G16290, OPUNC12G10820, OPUNC12G17090, OPUNC07G13000, EPlOPUG00000005173, OPUNC02G04710, OPUNC03G10820, OPUNC02G35690, OPUNC10G01640, OPUNC04G22820, OPUNC03G07920, OPUNC05G12790, OPUNC01G05710, OPUNC01G03660, OPUNC07G01270, OPUNC04G20220, OPUNC01G27690, OPUNC01G18880, OPUNC02G05320,
OPUNC01G38360, OPUNC10G07930, OPUNC02G04370, OPUNC06G20530, OPUNC01G20590, OPUNC02G07110, OPUNC01G12350, OPUNC08G12110, OPUNC08G21560, OPUNC08G08250, OPUNC05G06140, OPUNC02G02470, OPUNC01G17020, OPUNC03G06620, OPUNC04G15330, OPUNC09G06490, OPUNC08G16380, OPUNC09G13990, OPUNC10G14300, OPUNC09G03920, OPUNC12G08800, OPUNC10G09380, OPUNC01G03760, OPUNC08G08000, OPUNC07G24760,
OPUNC12G11200, OPUNC10G07910, OPUNC01G37200, OPUNC06G21080, EPlOPUG00000000674, OPUNC02G24370, OPUNC04G01860, OPUNC03G24720, OPUNC04G16410, OPUNC02G17610, OPUNC08G05270, OPUNC06G19550, OPUNC10G03070, OPUNC02G05200, OPUNC03G15390, OPUNC04G07090, OPUNC02G16840, OPUNC01G27750, OPUNC06G24050, OPUNC05G14480, OPUNC02G34260, OPUNC01G36520, OPUNC11G08080, OPUNC03G31380, OPUNC03G34950,
OPUNC01G17780, OPUNC03G01940, OPUNC06G14470, OPUNC11G03890, EPlOPUG00000002229, OPUNC11G15920, OPUNC01G28640, OPUNC06G24420, OPUNC06G02280, OPUNC04G03100, OPUNC05G11310, OPUNC02G25160, OPUNC08G10490, OPUNC12G04530, OPUNC04G20650, OPUNC01G05620, OPUNC08G05880, OPUNC08G19840, OPUNC01G28790, OPUNC10G16720, OPUNC04G02470, OPUNC04G10220, OPUNC05G05040, OPUNC10G02370, OPUNC01G17160,
OPUNC01G11640, OPUNC01G39590, OPUNC09G15010, OPUNC07G03260, OPUNC03G30150, OPUNC07G15020, OPUNC05G15040, OPUNC02G21430, OPUNC08G12240, OPUNC12G11480, OPUNC03G20660, OPUNC03G32190, OPUNC02G12570, OPUNC11G02680, OPUNC02G14730, OPUNC05G13240, OPUNC06G05520, OPUNC09G11880, OPUNC03G34420, OPUNC06G07750, OPUNC02G30350, OPUNC04G00840, OPUNC07G23710, OPUNC05G09460, OPUNC12G14830,
OPUNC07G02680, OPUNC08G17320, OPUNC03G13310, OPUNC03G06670, OPUNC06G09390, OPUNC03G01730, OPUNC05G15010, OPUNC03G34860, OPUNC01G28030, OPUNC05G00420, OPUNC06G01590, OPUNC07G23640, OPUNC09G01920, OPUNC06G17610, OPUNC06G19220, OPUNC02G23790, OPUNC03G26090, OPUNC05G04650, OPUNC03G11990, OPUNC01G35930, OPUNC10G17810, OPUNC12G02770, OPUNC11G16310, OPUNC12G08920, OPUNC09G08270,
OPUNC10G14860, OPUNC08G19420, OPUNC05G10260, OPUNC04G12570, OPUNC09G07440, OPUNC03G08790, OPUNC01G16270, OPUNC01G05210, OPUNC04G06330, OPUNC03G34810, EPlOPUG00000000351, OPUNC03G08160, OPUNC01G07140, OPUNC05G17950, OPUNC03G27100, OPUNC03G17090, OPUNC04G20460, OPUNC02G31370, OPUNC03G13770, OPUNC05G01180, OPUNC05G03640, OPUNC03G22770, OPUNC11G12960, EPlOPUG00000001485, OPUNC02G14590,
OPUNC01G32080, OPUNC01G43800, OPUNC09G16500, OPUNC01G15510, OPUNC02G32450, OPUNC01G35860, OPUNC06G01690, OPUNC04G25790, OPUNC04G24350, EPlOPUG00000002443, OPUNC07G23850, OPUNC01G03910, OPUNC06G16080, OPUNC05G18660, OPUNC01G08410, OPUNC11G03480, OPUNC04G09120, OPUNC04G02880, OPUNC12G12540, OPUNC11G17010, OPUNC02G12150, OPUNC08G10280, OPUNC11G04060, OPUNC02G29970, OPUNC12G04610,
OPUNC12G04990, OPUNC01G27400, OPUNC03G04760, OPUNC05G07640, OPUNC11G06570, OPUNC01G32790, OPUNC02G05330, OPUNC09G00380, OPUNC04G03510, OPUNC07G04130, OPUNC02G31010, OPUNC03G35030, OPUNC05G22040, OPUNC04G27820, OPUNC08G12330, OPUNC07G22680, EPlOPUG00000001701, OPUNC12G04970, OPUNC01G10380, OPUNC07G07980, OPUNC04G04770, OPUNC07G10300, OPUNC07G16870, OPUNC10G09750, OPUNC01G21620,
OPUNC11G17190, OPUNC12G17050, OPUNC05G03390, OPUNC05G19400, OPUNC01G36890, OPUNC03G18240, OPUNC04G22990, EPlOPUG00000002737, OPUNC07G04560, OPUNC06G01820, OPUNC06G18210, OPUNC12G06200, OPUNC07G18360, OPUNC01G20450, OPUNC01G06140, OPUNC01G32680, OPUNC04G18580, OPUNC04G17930, OPUNC03G00060, OPUNC08G14990, OPUNC02G22740, OPUNC09G11650, OPUNC12G14150, OPUNC01G09220, OPUNC02G00090,
OPUNC04G21850, OPUNC12G04550, OPUNC02G04080, OPUNC02G15490, OPUNC02G16720, OPUNC03G29240, OPUNC06G19420, OPUNC04G27090, OPUNC04G23420, OPUNC07G10920, OPUNC02G03310, OPUNC07G17430, OPUNC06G08940, OPUNC11G11670, OPUNC01G42210, OPUNC02G15600, OPUNC07G03950, OPUNC05G10280, OPUNC01G29930, OPUNC06G17000, OPUNC03G13280, OPUNC02G01210, OPUNC01G44480, OPUNC02G14490, OPUNC01G31520,
OPUNC12G09560, OPUNC01G02030, OPUNC06G10600, OPUNC02G14640, OPUNC08G22060, OPUNC03G07310, OPUNC03G16320, OPUNC03G19160, OPUNC01G29450, OPUNC07G14310, OPUNC05G16870, OPUNC06G06930, OPUNC06G17430, OPUNC08G07350, OPUNC12G14660, OPUNC04G05780, OPUNC10G11820, OPUNC06G11400, orp1, OPUNC05G23530, OPUNC05G12540, OPUNC07G14780, OPUNC04G23510, OPUNC06G24180, OPUNC05G17570,
OPUNC09G14750, OPUNC02G15610, OPUNC01G31960, OPUNC11G17520, OPUNC05G24270, OPUNC08G14840, OPUNC01G42330, OPUNC02G21000, OPUNC09G11520, OPUNC02G23140, OPUNC03G32570, OPUNC03G17900, OPUNC03G34360, OPUNC01G09870, OPUNC04G16020, OPUNC05G13900, OPUNC03G33650, OPUNC07G19820, OPUNC11G18260, OPUNC03G03170, OPUNC07G18250, OPUNC10G15370, OPUNC01G07670, OPUNC02G11610, OPUNC07G18450,
OPUNC02G20260, OPUNC11G10020, OPUNC04G03350, OPUNC03G36810, OPUNC01G20900, EPlOPUG00000000889, OPUNC06G00950, OPUNC08G02560, OPUNC11G08290, EPlOPUG00000004646, OPUNC04G19450, OPUNC11G20150, OPUNC12G05920, OPUNC02G05140, OPUNC04G13250, OPUNC05G03290, OPUNC05G10270, OPUNC09G13440, OPUNC01G19260, OPUNC11G17410, OPUNC08G11210, OPUNC02G15110, OPUNC09G13210, OPUNC12G14120, OPUNC09G02600,
OPUNC01G10220, OPUNC08G09890, OPUNC12G11430, OPUNC02G16670, OPUNC02G19810, OPUNC09G08660, OPUNC01G20340, OPUNC01G03920, OPUNC02G31270, OPUNC07G12170, OPUNC04G18470, OPUNC04G11620, OPUNC01G42630, OPUNC01G05950, OPUNC01G41710, OPUNC04G14460, OPUNC01G41390, OPUNC02G31510, OPUNC04G23460, OPUNC05G22030, OPUNC05G07190, OPUNC11G15220, EPlOPUG00000004664, EPlOPUG00000003778, OPUNC11G01130,
OPUNC09G00350, OPUNC11G07970, EPlOPUG00000003877, OPUNC01G26320, OPUNC03G32900, OPUNC10G02670, OPUNC04G00930, OPUNC06G19090, OPUNC10G14330, OPUNC01G09520, OPUNC02G19520, OPUNC11G17610, OPUNC06G21410, OPUNC12G14820, OPUNC07G12910, OPUNC07G15380, OPUNC04G06570, OPUNC03G05610, OPUNC02G27220, OPUNC05G11990, OPUNC06G06090, OPUNC05G00230, OPUNC07G05670, OPUNC04G21220, OPUNC10G15360,
EPlOPUG00000004248, OPUNC01G04680, OPUNC08G02700, OPUNC05G00810, OPUNC06G05410, OPUNC04G01900, OPUNC07G20320, OPUNC01G32690, OPUNC11G13220, OPUNC01G22980, OPUNC03G11000, OPUNC12G14310, OPUNC01G11780, OPUNC05G14680, OPUNC02G30830, OPUNC01G19050, OPUNC02G26190, OPUNC02G15230, OPUNC01G02650, OPUNC04G00670, OPUNC02G14520, OPUNC09G16450, OPUNC07G07640, OPUNC08G05860, OPUNC09G04160,
OPUNC03G29050, OPUNC01G19350, OPUNC01G16670, OPUNC09G15750, OPUNC06G09530, EPlOPUG00000003626, OPUNC03G16450, OPUNC07G02350, OPUNC03G09430, OPUNC06G16330, OPUNC01G33660, OPUNC06G18480, OPUNC08G01680, OPUNC03G01380, OPUNC07G07530, OPUNC06G10020, OPUNC04G16420, OPUNC02G07920, OPUNC05G07740, OPUNC07G04510, OPUNC02G00170, OPUNC06G16500, OPUNC10G12110, OPUNC05G23550, OPUNC02G01510,
OPUNC07G24830, OPUNC03G32250, OPUNC01G29020, OPUNC07G06290, OPUNC07G05340, OPUNC05G15510, OPUNC02G18040, OPUNC08G20810, OPUNC12G06680, OPUNC04G18300, OPUNC03G18680, OPUNC02G22050, OPUNC01G21860, OPUNC06G14720, OPUNC07G25800, OPUNC07G12380, OPUNC03G17280, OPUNC08G00370, OPUNC11G11410, OPUNC03G04990, OPUNC09G15260, OPUNC01G30650, OPUNC08G03300, OPUNC03G03080, OPUNC01G19690,
OPUNC04G19190, OPUNC12G01270, OPUNC10G16010, OPUNC07G06070, OPUNC11G13130, OPUNC11G10610, OPUNC01G37640, OPUNC02G35130, OPUNC09G10250, OPUNC11G13000, OPUNC09G18200, OPUNC06G24140, OPUNC02G14790, OPUNC07G22830, OPUNC03G11270, OPUNC03G01220, OPUNC01G37740, OPUNC01G29130, OPUNC05G20950, OPUNC11G02560, OPUNC07G19470, OPUNC11G14390, OPUNC12G16170, OPUNC04G20900, OPUNC04G01480,
OPUNC04G24450, OPUNC01G23800, OPUNC08G10220, OPUNC11G04480, OPUNC02G16650, OPUNC06G25930, OPUNC02G24680, OPUNC02G25970, OPUNC04G01770, OPUNC05G04280, OPUNC01G18780, OPUNC09G05530, OPUNC12G02170, OPUNC12G16830, OPUNC01G00780, OPUNC01G44420, OPUNC03G33670, OPUNC02G16320, EPlOPUG00000000895, OPUNC10G08770, OPUNC07G22310, OPUNC10G17860, OPUNC07G20930, OPUNC12G02270, OPUNC01G37130,
OPUNC09G02460, OPUNC04G28290, OPUNC03G17100, OPUNC09G05460, OPUNC07G06240, OPUNC08G03260, OPUNC04G04710, OPUNC05G22010, OPUNC11G17630, OPUNC08G05940, OPUNC03G11840, OPUNC11G04810, OPUNC05G12260, OPUNC07G24150, OPUNC03G00090, OPUNC09G13480, OPUNC09G15230, OPUNC07G06790, OPUNC12G08270, OPUNC02G06880, OPUNC02G17390, OPUNC12G08430, OPUNC07G19650, OPUNC04G24410, OPUNC02G14870,
OPUNC11G05080, OPUNC07G22960, OPUNC05G14500, OPUNC06G07940, OPUNC08G01360, OPUNC03G26000, OPUNC04G12810, OPUNC06G02580, OPUNC02G24080, OPUNC01G29100, EPlOPUG00000000746, OPUNC09G01740, OPUNC05G10580, OPUNC04G01390, OPUNC04G12040, OPUNC01G09570, OPUNC02G14710, OPUNC02G33480, OPUNC08G17680, OPUNC07G12590, EPlOPUG00000005051, OPUNC02G19090, OPUNC03G20710, EPlOPUG00000000184, OPUNC03G07360,
OPUNC01G16790, OPUNC07G04350, OPUNC10G09770, OPUNC06G17140, OPUNC03G23150, OPUNC03G30770, OPUNC10G02900, OPUNC01G26660, OPUNC09G17720, OPUNC03G22970, OPUNC10G08780, OPUNC05G17890, OPUNC06G01650, OPUNC06G05010, OPUNC02G02460, OPUNC06G14100, OPUNC01G28560, OPUNC04G27740, OPUNC02G12140, OPUNC01G31690, OPUNC12G13300, OPUNC09G10630, OPUNC03G27080, OPUNC12G04140, OPUNC07G20180,
OPUNC08G02980, OPUNC09G14670, OPUNC02G12560, OPUNC01G06830, OPUNC05G19580, OPUNC12G05070, OPUNC01G02370, OPUNC09G17380, OPUNC02G10360, OPUNC04G00900, OPUNC05G25500, OPUNC09G01970, EPlOPUG00000003368, OPUNC04G21810, OPUNC12G16080, OPUNC10G17660, OPUNC03G15790, OPUNC02G04840, OPUNC04G18260, OPUNC05G17230, OPUNC11G03530, OPUNC05G03280, OPUNC06G06360, OPUNC09G15310, OPUNC11G13660,
OPUNC07G15970, OPUNC06G02710, OPUNC05G18880, OPUNC01G06380, OPUNC08G13180, OPUNC01G10230, OPUNC05G07010, OPUNC07G14010, OPUNC01G26550, OPUNC06G11710, OPUNC08G13990, OPUNC07G21710, OPUNC06G19670, OPUNC06G04310, OPUNC08G01350, EPlOPUG00000002421, OPUNC07G01250, OPUNC09G09030, OPUNC04G05540, OPUNC03G11300, OPUNC02G34950, EPlOPUG00000004629, OPUNC09G09120, OPUNC01G00710, OPUNC01G06660,
OPUNC04G17000, OPUNC01G36750, OPUNC09G13950, OPUNC02G10090, OPUNC11G04890, OPUNC08G09630, OPUNC11G09060, OPUNC02G28940, OPUNC05G17150, OPUNC06G19770, OPUNC03G03600, OPUNC02G25220, OPUNC12G04830, OPUNC09G03810, OPUNC10G15700, OPUNC08G07070, OPUNC09G14280, OPUNC07G17450, OPUNC08G06220, OPUNC07G10820, OPUNC03G03110, OPUNC03G24670, OPUNC08G18860, OPUNC11G03540, OPUNC03G36090,
OPUNC06G09250, OPUNC05G07070, OPUNC09G11840, OPUNC05G22990, OPUNC09G17460, OPUNC07G15560, OPUNC07G02420, OPUNC03G22390, OPUNC10G09270, OPUNC07G25450, OPUNC10G13300, OPUNC01G05190, OPUNC03G09910, OPUNC07G21280, OPUNC02G06090, OPUNC05G17710, OPUNC05G16840, OPUNC02G26390, OPUNC11G00040, OPUNC03G04670, OPUNC07G07460, OPUNC05G25570, OPUNC08G03590, OPUNC01G07920, OPUNC12G00270,
OPUNC08G11250, OPUNC01G07930, OPUNC02G25830, OPUNC12G05640, OPUNC10G13070, OPUNC07G09130, OPUNC08G05530, OPUNC12G02790, OPUNC09G04630, OPUNC01G26750, OPUNC09G07830, OPUNC09G02150, EPlOPUG00000004841, OPUNC10G06620, OPUNC03G12410, OPUNC03G35830, EPlOPUG00000002941, OPUNC07G09290, OPUNC09G13400, EPlOPUG00000004405, OPUNC09G09700, OPUNC11G11400, OPUNC01G11020, OPUNC01G22160, OPUNC01G14170,
OPUNC03G34150, OPUNC02G31720, OPUNC05G15700, OPUNC02G21480, OPUNC07G04090, OPUNC05G24490, OPUNC11G16000, EPlOPUG00000004512, OPUNC09G14710, OPUNC02G24160, OPUNC03G10700, OPUNC09G11930, OPUNC08G02870, OPUNC02G16110, OPUNC02G27290, OPUNC03G29390, OPUNC06G11490, OPUNC08G19860, OPUNC02G31360, OPUNC07G12890, OPUNC02G19050, OPUNC08G21720, OPUNC04G08690, EPlOPUG00000001394, OPUNC04G28420,
OPUNC11G00830, OPUNC12G18200, OPUNC06G20470, OPUNC01G12920, OPUNC05G25840, OPUNC01G19770, OPUNC06G07400, OPUNC02G24880, OPUNC06G18910, OPUNC12G07830, OPUNC05G06080, OPUNC03G09440, OPUNC08G17440, OPUNC10G14750, EPlOPUG00000002549, OPUNC05G17180, OPUNC03G28460, OPUNC06G06530, OPUNC12G16490, OPUNC01G35100, OPUNC08G17150, OPUNC03G28880, OPUNC05G05460, OPUNC07G14610, OPUNC01G38450,
OPUNC03G37700, OPUNC05G05220, OPUNC01G04460, OPUNC12G17800, OPUNC01G09510, OPUNC12G16030, OPUNC02G30910, OPUNC12G09170, OPUNC07G07840, OPUNC04G14680, OPUNC04G20310, OPUNC08G21810, OPUNC02G11620, OPUNC07G13040, OPUNC07G09860, EPlOPUG00000002587, OPUNC01G41970, OPUNC01G44110, OPUNC04G21490, OPUNC07G10570, OPUNC09G07160, OPUNC08G16350, EPlOPUG00000003934, OPUNC12G07690, OPUNC05G13200,
EPlOPUG00000004644, OPUNC01G26610, OPUNC08G08240, OPUNC06G03780, OPUNC07G24470, OPUNC01G05540, OPUNC10G14820, OPUNC08G07930, OPUNC01G41180, OPUNC09G02350, OPUNC08G01690, OPUNC05G15770, OPUNC01G18760, OPUNC01G15110, OPUNC07G10850, OPUNC09G06210, OPUNC01G30120, OPUNC03G38030, OPUNC05G14540, OPUNC03G29890, OPUNC10G09790, OPUNC10G17230, OPUNC04G23350, OPUNC04G14880, OPUNC02G18980
